Biotin biosynthesis in [Enterobacter] lignolyticus SCF1

Class: Cofactor biosynthesis. Proteins placed by automatic annotation (unreviewed entries).

Sub-pathway: 7,8-diaminononanoate from 8-amino-7-oxononanoate (SAM route)
Step 1 of 1: adenosylmethionine--8-amino-7-oxononanoate transaminase (EC 2.6.1.62). Genes: bioA (Entcl_3051, E3G330)
  (8S)-8-amino-7-oxononanoate + S-adenosyl-L-methionine = S-adenosyl-4-methylsulfanyl-2-oxobutanoate + (7R,8S)-7,8-diammoniononanoate [RHEA:16861]

Sub-pathway: biotin from 7,8-diaminononanoate
Step 1 of 2: dethiobiotin synthase (EC 6.3.3.3). Genes: bioD (Entcl_3047, E3G326), bioD (Entcl_2333, E3G7Z7)
  (7R,8S)-7,8-diammoniononanoate + CO2 + ATP = (4R,5S)-dethiobiotin + ADP + phosphate + 3 H(+) [RHEA:15805]
Step 2 of 2: biotin synthase (EC 2.8.1.6). Genes: bioB (Entcl_3050, E3G329)
  (4R,5S)-dethiobiotin + (sulfur carrier)-SH + 2 reduced [2Fe-2S]-[ferredoxin] + 2 S-adenosyl-L-methionine = (sulfur carrier)-H + biotin + 2 5'-deoxyadenosine + 2 L-methionine + 2 oxidized [2Fe-2S]-[ferredoxin] [RHEA:22060]

Not placed at a step:
Member: enoyl-[acyl-carrier-protein] reductase (NADH) (EC 1.3.1.9). Genes: Entcl_2497 (E3G9P4)
  a 2,3-saturated acyl-[ACP] + NAD(+) = a (2E)-enoyl-[ACP] + NADH + H(+) [RHEA:10240]
Member: 8-amino-7-oxononanoate synthase (EC 2.3.1.47). Genes: bioF (Entcl_3049, E3G328)
  6-carboxyhexanoyl-[ACP] + L-alanine + H(+) = (8S)-8-amino-7-oxononanoate + holo-[ACP] + CO2 [RHEA:42288]
Member: pimeloyl-[acyl-carrier protein] methyl ester esterase (EC 3.1.1.85). Genes: bioH (Entcl_0323, E3GB20)
  6-carboxyhexanoyl-[ACP] methyl ester + H2O = 6-carboxyhexanoyl-[ACP] + methanol + H(+) [RHEA:42700]
